Pathway: Sulfur relay system - Streptomyces tanashiensis
KEGG pathway staa04122
Organism: Streptomyces tanashiensis (Prokaryotes > Bacteria > Actinomycetota > Streptomyces)
Projected from a reference pathway through KEGG orthologs, so not all of it need apply to this organism.
Class: Genetic Information Processing > Folding, sorting and degradation

## Interactions and regulation (reference wiring, genes placed by orthology)
Key: -> activation, -| inhibition, => induced expression, =| repressed expression, --- binding, -+- dissociation, ..> indirect effect, -/- lost interaction, ... state change.
LDH80_12865 [iscS]/LDH80_28465 [iscS] -> LDH80_18805 [TST]/LDH80_09260 [TST]/LDH80_11040 [TST]
LDH80_18340 [moaD]/LDH80_18820 [moaD]/LDH80_25005 [moaD] --- moeZ
LDH80_18340 [moaD]/LDH80_18820 [moaD]/LDH80_25005 [moaD] -> LDH80_14220 [MOCS2B]/LDH80_07315 [MOCS2B]
LDH80_12865 [iscS]/LDH80_28465 [iscS] -> moeZ

## Genes
LDH80_12865: cysteine desulfurase [K04487; EC 2.8.1.7]
LDH80_28465: aminotransferase class V-fold PLP-dependent enzyme [K04487; EC 2.8.1.7]
LDH80_18805: sulfurtransferase [K01011; EC 2.8.1.1, 2.8.1.2]
LDH80_09260: sulfurtransferase [K01011; EC 2.8.1.1, 2.8.1.2]
LDH80_11040: sulfurtransferase [K01011; EC 2.8.1.1, 2.8.1.2]
mnmA (LDH80_12855): tRNA 2-thiouridine(34) synthase MnmA [K00566; EC 2.8.1.13]
LDH80_14220: molybdenum cofactor biosynthesis protein MoaE [K03635; EC 2.8.1.12]
LDH80_07315: molybdenum cofactor biosynthesis protein MoaE [K03635; EC 2.8.1.12]
moaA (LDH80_07325): GTP 3',8-cyclase MoaA [K03639; EC 4.1.99.22]
moaA (LDH80_30205): GTP 3',8-cyclase MoaA [K03639; EC 4.1.99.22]
LDH80_18340: MoaD/ThiS family protein [K03636]
LDH80_18820: MoaD/ThiS family protein [K03636]
LDH80_25005: MoaD/ThiS family protein [K03636]
moeZ (LDH80_14355): adenylyltransferase/sulfurtransferase MoeZ [K21147; EC 2.7.7.80, 2.7.7.-, 2.8.1.11, 2.8.1.-]
moaC (LDH80_23410): cyclic pyranopterin monophosphate synthase MoaC [K03637; EC 4.6.1.17]
thiS (LDH80_28700): sulfur carrier protein ThiS [K03154]
LDH80_25010: cysteine synthase [K21148; EC 2.5.1.113]
LDH80_24985: M67 family metallopeptidase [K21140; EC 3.13.1.6]
